One subsystem of EMBL GEMs Clostridium cellulosi, a genome-scale metabolic model of Clostridium cellulosi: 52 reactions and 1 gene.
The model file names no subsystems; reactions are grouped by the subsystem or pathway that their identifiers have in BiGG, VMH, KEGG or MetaCyc, so a group may be only a fragment of its pathway.

- L-alanine-D-glutamate-meso-2,6-diaminoheptanedioate-D-alanine [extracellular space] <=> L-alanine-D-glutamate-meso-2,6-diaminoheptanedioate-D-alanine [periplasm]. LalaDgluMdapDala (pentapeptide) transport via diffusion (extracellular to periplasm), no gene assigned.
- Acetate [extracellular space] <=> Acetate [periplasm]. Acetate transport via diffusion (extracellular to periplasm), encoded by WP_045085774.1.
- Adenine [extracellular space] <=> Adenine [periplasm]. Adenine transport via diffusion (extracellular to periplasm), no gene assigned.
- N-Acetyl-D-glucosamine(anhydrous)N-Acetylmuramic acid [extracellular space] <=> N-Acetyl-D-glucosamine(anhydrous)N-Acetylmuramic acid [periplasm]. GlcNAc-anhMurNAc transport via diffusion (extracellular to periplasm), no gene assigned.
- Arsenite [extracellular space] <=> Arsenite [periplasm]. Arsenite transport via diffusion (extracellular to periplasm), no gene assigned.
- L-Aspartate [extracellular space] <=> L-Aspartate [periplasm]. L-aspartate transport via diffusion (extracellular to periplasm), no gene assigned.
- Butyrate (n-C4:0) [extracellular space] <=> Butyrate (n-C4:0) [periplasm]. Butyrate transport via diffusion (extracellular to periplasm), encoded by WP_045085774.1.
- Calcium [extracellular space] <=> Calcium [periplasm]. Calcium (Ca+2) transport via diffusion (extracellular to periplasm) (EC 3.6.3.8), encoded by WP_045085774.1.
- Cadmium [extracellular space] <=> Cadmium [periplasm]. Cadmium (Cd+2) transport via diffusion (extracellular to periplasm), encoded by WP_045085774.1.
- Chloride [extracellular space] <=> Chloride [periplasm]. Chloride (Cl-1) transport via diffusion (extracellular to periplasm), encoded by WP_045085774.1.
- CO2 [extracellular space] <=> CO2 [periplasm]. CO2 transport via diffusion (extracellular to periplasm), encoded by WP_045085774.1.
- Co2+ [extracellular space] <=> Co2+ [periplasm]. Cobalt (Co+2) transport via diffusion (extracellular to periplasm), encoded by WP_045085774.1.
- Cu2+ [extracellular space] <=> Cu2+ [periplasm]. Copper (Cu+2) transport via diffusion (extracellular to periplasm), encoded by WP_045085774.1.
- D-Alanine [extracellular space] <=> D-Alanine [periplasm]. D-Alanine transport via diffusion (extracellular to periplasm), no gene assigned.
- D Arabinose [extracellular space] <=> D Arabinose [periplasm]. D-arabinose transport via diffusion (extracellular to periplasm), no gene assigned.
- Decanoate (n-C10:0) [extracellular space] <=> Decanoate (n-C10:0) [periplasm]. Decanoate transport via diffusion (extracellular to periplasm), no gene assigned.
- Ethanol [extracellular space] <=> Ethanol [periplasm]. Ethanol transport via diffusion (extracellular to periplasm), encoded by WP_045085774.1.
- Fe2+ [extracellular space] <=> Fe2+ [periplasm]. Iron (II) transport via diffusion (extracellular to periplasm), encoded by WP_045085774.1.
- Fe3+ [extracellular space] <=> Fe3+ [periplasm]. Iron (III) transport via diffusion (extracellular to periplasm), encoded by WP_045085774.1.
- Formate [extracellular space] <=> Formate [periplasm]. Formate transport via diffusion (extracellular to periplasm), encoded by WP_045085774.1.
- Glycerophosphoglycerol [extracellular space] <=> Glycerophosphoglycerol [periplasm]. Glycerophoglycerol transport via diffusion (extracellular to periplasm), no gene assigned.
- D-Galactose [extracellular space] <=> D-Galactose [periplasm]. D-galactose transport via diffusion (extracellular to periplasm), no gene assigned.
- D-Galacturonate [extracellular space] <=> D-Galacturonate [periplasm]. D-galacturonate transport via diffusion (extracellular to periplasm), encoded by WP_045085774.1.
- D-Glucuronate [extracellular space] <=> D-Glucuronate [periplasm]. D-glucuronat transport via diffusion (extracellular to periplasm), encoded by WP_045085774.1.
- Glycerol [extracellular space] <=> Glycerol [periplasm]. Glycerol transport via diffusion (extracellular to periplasm), encoded by WP_045085774.1.
- H2O [extracellular space] <=> H2O [periplasm]. H2O transport via diffusion (extracellular to periplasm), encoded by WP_045085774.1 (can also be spontaneous).
- H2 [extracellular space] <=> H2 [periplasm]. Hydrogen transport via diffusion (extracellular to periplasm), encoded by WP_045085774.1.
- H+ [extracellular space] <=> H+ [periplasm]. Proton transport via diffusion (extracellular to periplasm), encoded by WP_045085774.1.
- Hexanoate (n-C6:0) [extracellular space] <=> Hexanoate (n-C6:0) [periplasm]. Hexanoate transport via diffusion (extracellular to periplasm), no gene assigned.
- Hypoxanthine [extracellular space] <=> Hypoxanthine [periplasm]. Hypoxanthine transport via diffusion (extracellular to periplasm), encoded by WP_045085774.1.
- L-Isoleucine [extracellular space] <=> L-Isoleucine [periplasm]. L-isoleucine transport via diffusion (extracellular to periplasm), encoded by WP_045085774.1.
- Potassium [extracellular space] <=> Potassium [periplasm]. Potassium transport via diffusion (extracellular to periplasm), encoded by WP_045085774.1.
- Lactose [extracellular space] <=> Lactose [periplasm]. Lactose transport via diffusion (extracellular to periplasm), no gene assigned.
- L-Leucine [extracellular space] <=> L-Leucine [periplasm]. L-leucine transport via diffusion (extracellular to periplasm), encoded by WP_045085774.1.
- Methanol [extracellular space] <=> Methanol [periplasm]. Methanol transport via diffusion (extracellular to periplasm), encoded by WP_045085774.1.
- Magnesium [extracellular space] <=> Magnesium [periplasm]. Magnesium (Mg+2) transport via diffusion (extracellular to periplasm), encoded by WP_045085774.1.
- Mn2+ [extracellular space] <=> Mn2+ [periplasm]. Manganese (Mn+2) transport via diffusion (extracellular to periplasm), encoded by WP_045085774.1.
- Sodium [extracellular space] <=> Sodium [periplasm]. Sodium transport via diffusion (extracellular to periplasm), encoded by WP_045085774.1.
- Ammonium [extracellular space] <=> Ammonium [periplasm]. Ammonia transport via diffusion (extracellular to periplasm), encoded by WP_045085774.1 (can also be spontaneous).
- Nickel [extracellular space] <=> Nickel [periplasm]. Nickel transport via diffusion (extracellular to periplasm), encoded by WP_045085774.1.
- Nitrite [extracellular space] <=> Nitrite [periplasm]. Nitrite transport via diffusion (extracellular to periplasm), encoded by WP_045085774.1.
- Nitrate [extracellular space] <=> Nitrate [periplasm]. Nitrate transport via diffusion (extracellular to periplasm), encoded by WP_045085774.1.
- Octanoate (n-C8:0) [extracellular space] <=> Octanoate (n-C8:0) [periplasm]. Octanoate transport via diffusion (extracellular to periplasm), no gene assigned.
- Phosphate [extracellular space] <=> Phosphate [periplasm]. Phosphate transport via diffusion (extracellular to periplasm), encoded by WP_045085774.1.
- Propionate (n-C3:0) [extracellular space] <=> Propionate (n-C3:0) [periplasm]. Propionate transport via diffusion, encoded by WP_045085774.1.
- Putrescine [extracellular space] <=> Putrescine [periplasm]. Putrescine transport via diffusion (extracellular to periplasm), no gene assigned.
- Pyruvate [extracellular space] <=> Pyruvate [periplasm]. Pyruvate transport via diffusion (extracellular to periplasm), encoded by WP_045085774.1.
- D-Ribose [extracellular space] <=> D-Ribose [periplasm]. Ribose transport via diffusion (extracellular to periplasm), no gene assigned.
- Uracil [extracellular space] <=> Uracil [periplasm]. Uracil transport via diffusion (extracellular to periplasm), no gene assigned.
- L-Valine [extracellular space] <=> L-Valine [periplasm]. L-valine transport via diffusion (extracellular to periplasm), encoded by WP_045085774.1.
- L-Xylulose [extracellular space] <=> L-Xylulose [periplasm]. L-xylulose transport via diffusion (extracellular to periplasm), no gene assigned.
- Zinc [extracellular space] <=> Zinc [periplasm]. Zinc (Zn+2) transport via diffusion (extracellular to periplasm), encoded by WP_045085774.1.

Subsystem: Transport, Outer Membrane Porin